A KEGG organism pathway
Organism: Cavenderia fasciculata (cellular slime mold) (Eukaryotes > Protists > Amoebozoa > Dictyostelia)
The steps and any description are KEGG's general ones. This genome's genes are matched to them by orthology.

## Genes
- oxaA (DFA_09338): putative oxidase assembly protein [K03217]
- oxaB (DFA_01447): putative oxidase assembly protein [K03217]
- srp54 (DFA_05138): signal recognition particle 54 kDa subunit [K03106; EC 3.6.5.4]
- sec61a (DFA_08267): protein transport protein SEC61 alpha subunit [K10956]
- sec61b (DFA_10262): protein transport protein SEC61 beta subunit [K09481]
- sec61g (DFA_10278): protein transport protein SEC61 gamma subunit [K07342]
- DFA_11920: hypothetical protein [K09540]
- DFA_10906: heat shock protein Hsp70 family protein [K09490; EC 5.6.1.10]
- srp9 (DFA_08165): signal recognition particle 9 kDa subunit [K03109]
- srp14-2 (DFA_03000): signal recognition particle 14 kDa subunit [K03104]
- srp72 (DFA_00857): signal recognition particle 72 kDa subunit [K03108]
- srp68 (DFA_08794): signal recognition particle 68 kDa subunit [K03107]
- srp19 (DFA_05421): signal recognition particle 19 kDa subunit [K03105]
- srpR (DFA_11404): signal recognition particle receptor alpha subunit [K13431]
- arsA (DFA_09669): arsenite transport subunit A [K01551; EC 7.3.2.7, 7.3.-.-]
- DFA_01571: DUF410 family protein [K23387]
- sgtA (DFA_02537): tetratricopeptide-like helical domain-containing protein [K16365]
- tmem208 (DFA_09205): transmembrane protein [K27164]
- DFA_07356: hypothetical protein [K27165]
- spc1 (DFA_10496): signal peptidase complex subunit 1 [K12946; EC 3.4.-.-]
- spc2 (DFA_05997): microsomal signal peptidase subunit [K12947; EC 3.4.-.-]
- spc3 (DFA_00636): microsomal signal peptidase subunit [K12948; EC 3.4.-.-]
- sec11 (DFA_09631): microsomal signal peptidase subunit [K13280; EC 3.4.21.89]
- DFA_01321: hypothetical protein [K09647; EC 3.4.21.-]

Name of this pathway: Protein export - Cavenderia fasciculata (cellular slime mold)
KEGG pathway dfa03060
Class: Genetic Information Processing > Folding, sorting and degradation

The protein export is the active transport of proteins from the cytoplasm to the exterior of the cell, or to the periplasmic compartment in Gram-negative bacteria. The sec dependent pathway is the general protein export system that transports newly synthesized proteins into or across the cell membrane. The translocation channel is formed from a conserved trimeric membrane protein complex, called the Sec61/SecY complex. The twin-arginine translocation (Tat) pathway is another protein transport system that transports folded proteins in bacteria, archaea, and chloroplasts. Many Tat systems comprise three functionally different membrane proteins, TatA, TatB, and TatC, but TatA and TatE seem to have overlapping functions, with TatA having by far the more important role.
